MapMan bin: RNA processing > organelle machinery > ribonuclease activities > exo-/endoribonuclease (RNase J)
Species: Davidia involucrata
Database: MapMan bin assignment (PLAZA 5.0)
Identifier: 16.11.1.4
Parent bin: RNA processing > organelle machinery > ribonuclease activities

Genes assigned to this bin (2):
- Dinv11158
- Dinv04873
